Protein homeostasis > ubiquitin-proteasome system > ubiquitin-fold protein conjugation > ubiquitin conjugation (ubiquitylation) > ubiquitin-activating E1 protein (UBA)
Elaeis guineensis, MapMan bin assignment (PLAZA 5.0)

Identifier: 19.2.2.1.2
Parent bin: Protein homeostasis > ubiquitin-proteasome system > ubiquitin-fold protein conjugation > ubiquitin conjugation (ubiquitylation)

Genes assigned to this bin (3):
- p5.00_sc00003_p0216
- p5.00_sc00033_p0064
- p5.00_sc00519_p0001
